# Clostridioides difficile DSM 29632

Carbohydrate-active enzymes of this genome, by CAZy family (locus or protein name [GenBank protein]).
Taxonomy ID: 1496
Lineage: cellular organisms; Bacteria; Bacillati; Bacillota; Clostridia; Peptostreptococcales; Peptostreptococcaceae; Clostridioides
Glycoside Hydrolases (GH) in 42 proteins; GlycosylTransferases (GT) in 26 proteins; Carbohydrate Esterases (CE) in 11 proteins; Carbohydrate-Binding Modules (CBM) in 6 proteins

GH1 (7): CDIF29632_00482 (BglA) [AXU81663.1]; CDIF29632_00888 [AXU82064.1]; CDIF29632_03122 (AscB) [AXU84233.1]; CDIF29632_03176 (Acsb3) [AXU84286.1]; CDIF29632_03138 (Bgla1) [AXU84249.1]; CDIF29632_03170 (Ascb2) [AXU84280.1]; CDIF29632_03160 (Bgla2) [AXU84270.1]
GH4 (4): CDIF29632_00933 [AXU82109.1]; CDIF29632_03097 (GlvA) [AXU84208.1]; CDIF29632_02588 [AXU83718.1]; CDIF29632_02980 (CelF) [AXU84092.1]
GH5 (2): CDIF29632_00094 [AXU81331.1]; CDIF29632_02628 [AXU83756.1]
GH13 (4): CDIF29632_00533 (MalL) [AXU81714.1]; CDIF29632_00955 [AXU82131.1]; CDIF29632_02984 (TreC) [AXU84096.1]; CDIF29632_03134 (TreA) [AXU84245.1]
GH18 (1): CDIF29632_01423 [AXU82589.1]
GH23 (2): CDIF29632_00347 [AXU81533.1]; CDIF29632_01106 [AXU82275.1]
GH31 (1): CDIF29632_03108 [AXU84219.1]
GH32 (1): CDIF29632_01896 (SacA) [AXU83045.1]
GH38 (3): CDIF29632_03051 [AXU84162.1]; CDIF29632_02651 [AXU83779.1]; CDIF29632_03128 [AXU84239.1]
GH43+CBM91 (1): CDIF29632_00095 [AXU81332.1]
GH63 (1): CDIF29632_02986 [AXU84098.1]
GH65 (2): CDIF29632_02251 (MapA) [AXU83390.1]; CDIF29632_03175 [AXU84285.1]
GH73 (5): CDIF29632_01027 [AXU82202.1]; CDIF29632_01287 (AcD) [AXU82454.1]; CDIF29632_03370 [AXU84475.1]; CDIF29632_01614 [AXU82777.1]; CDIF29632_02250 [AXU83389.1]
GH113 (1): CDIF29632_01025 [AXU82200.1]
GH123 (1): CDIF29632_02629 [AXU83757.1]
GH170 (2): CDIF29632_03085 [AXU84196.1]; CDIF29632_03835 [AXU84926.1]
GH190 (1): CDIF29632_00611 (SleC) [AXU81791.1]
GHnc (1): CDIF29632_02256 [AXU83395.1]
GT1 (1): CDIF29632_03164 [AXU84274.1]
GT2 (9): CDIF29632_01195 [AXU82363.1]; CDIF29632_00361 [AXU81547.1]; CDIF29632_01023 [AXU82198.1]; CDIF29632_03506 [AXU84607.1]; CDIF29632_02865 [AXU83982.1]; CDIF29632_02864 [AXU83981.1]; CDIF29632_02867 [AXU83984.1]; CDIF29632_02627 [AXU83755.1]; CDIF29632_02863 (TuaG) [AXU83980.1]
GT4 (2): CDIF29632_00913 [AXU82089.1]; CDIF29632_02861 [AXU83978.1]
GT5 (1): CDIF29632_00953 (GlgA) [AXU82129.1]
GT28 (4): CDIF29632_00034 [AXU81317.1]; CDIF29632_01327 [AXU82494.1]; CDIF29632_02815 [AXU83932.1]; CDIF29632_02734 (MurG) [AXU83857.1]
GT32 (1): CDIF29632_02869 [AXU83986.1]
GT35 (1): CDIF29632_00954 (GlgP) [AXU82130.1]
GT44 (2): CDIF29632_00720 (TcdB) [AXU81899.1]; CDIF29632_00723 (TcdA) [AXU81902.1]
GT51 (2): CDIF29632_00852 [AXU82028.1]; CDIF29632_02467 [AXU83600.1]
GT119 (2): CDIF29632_02735 (FtsW) [AXU83858.1]; CDIF29632_01128 (MrdB) [AXU82297.1]
GT125 (1): CDIF29632_02868 [AXU83985.1]
CE4 (9): CDIF29632_01434 [AXU82600.1]; CDIF29632_01420 [AXU82586.1]; CDIF29632_02809 [AXU83926.1]; CDIF29632_02681 [AXU83809.1]; CDIF29632_01515 [AXU82679.1]; CDIF29632_03343 [AXU84449.1]; CDIF29632_03333 [AXU84440.1]; CDIF29632_01550 [AXU82714.1]; CDIF29632_02814 [AXU83931.1]
CE9 (2): CDIF29632_01003 (NagA) [AXU82178.1]; CDIF29632_03631 (AgaA) [AXU84727.1]
CBM34+GH13 (1): CDIF29632_02253 [AXU83392.1]
CBM48+GH13 (1): CDIF29632_02608 (GbeA) [AXU83736.1]
CBM50 (3): CDIF29632_03371 [AXU84476.1]; CDIF29632_01613 [AXU82776.1]; CDIF29632_03755 [AXU84846.1]